A KEGG organism pathway
Organism: Thalassotalea fonticola (Prokaryotes > Bacteria > other Gammaproteobacteria > Thalassotalea)
The steps and any description are KEGG's general ones. This genome's genes are matched to them by orthology.
Only part of this genome's gene assignments is listed here.

## Genes
* rplA (RI844_16310): large subunit ribosomal protein L1 [K02863]
* rplJ (RI844_16315): large subunit ribosomal protein L10 [K02864]
* rplK (RI844_16305): large subunit ribosomal protein L11 [K02867]
* rplN (RI844_16555): large subunit ribosomal protein L14 [K02874]
* rplO (RI844_16600): large subunit ribosomal protein L15 [K02876]
* rplP (RI844_16535): large subunit ribosomal protein L16 [K02878]
* rplQ (RI844_16635): large subunit ribosomal protein L17 [K02879]
* rplR (RI844_16585): large subunit ribosomal protein L18 [K02881]
* rplB (RI844_16515): large subunit ribosomal protein L2 [K02886]
* rplT (RI844_03160): large subunit ribosomal protein L20 [K02887]
* rplU (RI844_17695): large subunit ribosomal protein L21 [K02888]
* rplV (RI844_16525): large subunit ribosomal protein L22 [K02890]
* rplW (RI844_16510): large subunit ribosomal protein L23 [K02892]
* rplX (RI844_16560): large subunit ribosomal protein L24 [K02895]
* rpmA (RI844_17690): large subunit ribosomal protein L27 [K02899]
* rpmB (RI844_16130): large subunit ribosomal protein L28 [K02902]
* rpmC (RI844_16540): large subunit ribosomal protein L29 [K02904]
* rplC (RI844_16500): large subunit ribosomal protein L3 [K02906]
* rpmD (RI844_16595): large subunit ribosomal protein L30 [K02907]
* rpmE (RI844_17180): large subunit ribosomal protein L31 [K02909]
* rpmF (RI844_01630): large subunit ribosomal protein L32 [K02911]
* rpmG (RI844_16125): large subunit ribosomal protein L33 [K02913]
* rpmH (RI844_13925): large subunit ribosomal protein L34 [K02914]
* rpmI (RI844_03155): large subunit ribosomal protein L35 [K02916]
* rpmJ (RI844_16610): large subunit ribosomal protein L36 [K02919]
* rplE (RI844_16565): large subunit ribosomal protein L5 [K02931]
* rplL (RI844_16320): large subunit ribosomal protein L7/L12 [K02935]
* rplI (RI844_11000): large subunit ribosomal protein L9 [K02939]
* rpsA (RI844_01560): small subunit ribosomal protein S1 [K02945]
* rpsK (RI844_16620): small subunit ribosomal protein S11 [K02948]
* rpsL (RI844_16335): small subunit ribosomal protein S12 [K02950]
* rpsM (RI844_16615): small subunit ribosomal protein S13 [K02952]
* rpsN (RI844_16570): small subunit ribosomal protein S14 [K02954]
* rpsO (RI844_01425): small subunit ribosomal protein S15 [K02956]
* rpsP (RI844_19090): small subunit ribosomal protein S16 [K02959]
* rpsQ (RI844_16545): small subunit ribosomal protein S17 [K02961]
* rpsR (RI844_11005): small subunit ribosomal protein S18 [K02963]
* rpsS (RI844_16520): small subunit ribosomal protein S19 [K02965]
* rpsB (RI844_06060): small subunit ribosomal protein S2 [K02967]
* rpsT (RI844_08135): small subunit ribosomal protein S20 [K02968]
* rpsU (RI844_09265): small subunit ribosomal protein S21 [K02970]
* rpsC (RI844_16530): small subunit ribosomal protein S3 [K02982]
* rpsD (RI844_16625): small subunit ribosomal protein S4 [K02986]
* rpsE (RI844_16590): small subunit ribosomal protein S5 [K02988]
* rpsF (RI844_11015): small subunit ribosomal protein S6 [K02990]
* rpsG (RI844_16340): small subunit ribosomal protein S7 [K02992]
* rpsH (RI844_16575): small subunit ribosomal protein S8 [K02994]
* rpsI (RI844_10715): small subunit ribosomal protein S9 [K02996]

Name of this pathway: Ribosome - Thalassotalea fonticola
KEGG pathway tft03010
Class: Genetic Information Processing > Translation
